Gut microbiome atlas model msp_0699: Peptidoglycan biosynthesis
Organism: unclassified Clostridiales 4 (metagenomic species pangenome msp_0699)
8 reactions.
The model file names no subsystems; reactions are grouped by the subsystem or pathway that their identifiers have in BiGG, VMH, KEGG or MetaCyc, so a group may be only a fragment of its pathway.

- ATP + Ala-Ala + UDP-N-acetylmuramoyl-L-alanyl-D-glutamyl-L-lysine -> ADP + Phosphate + H+ + UDP-N-acetylmuramoyl-L-alanyl-D-glutamyl-L-lysyl-D-alanyl-D-alanine in the cytosol. UDP-N-acetylmuramoyl-L-alanyl-D-glutamyl-L-lysine:alanyl-D-alanine (EC 6.3.2.10), no gene assigned.
- ATP + Ala-Ala + UDP-N-acetylmuramoyl-L-alanyl-gamma-D-glutamyl-L-lysine -> ADP + Phosphate + H+ + UDPMurAc(oyl-L-Ala-D-gamma-Glu-L-Lys-D-Ala-D-Ala) in the cytosol. UDP-N-acetylmuramoyl-L-alanyl-D-glutamyl-L-lysine:alanyl-D-alanine (EC 6.3.2.10), no gene assigned.
- Undecaprenylphosphate + UDPMurAc(oyl-L-Ala-D-gamma-Glu-L-Lys-D-Ala-D-Ala) <-> UMP + MurAc(oyl-L-Ala-D-gamma-Glu-L-Lys-D-Ala-D-Ala)-diphospho- undecaprenol in the cytosol. UDPMurAc(oyl-L-Ala-D-gamma-Glu-L-Lys-D-Ala-D-Ala):undecaprenyl- (EC 2.7.8.13), no gene assigned.
- Undecaprenylphosphate + UDP-N-acetylmuramoyl-L-alanyl-D-glutamyl-6-carboxy-L-lysyl-D-alanyl- D-alanine <-> UMP + Undecaprenyl-diphospho-N-acetylmuramoyl-L-alanyl-D-glutamyl-meso-2-6-diaminopimeloyl-D-alanyl-D-alanine in the cytosol. UDPMurAc(oyl-L-Ala-D-gamma-Glu-L-Lys-D-Ala-D-Ala):undecaprenyl- (EC 2.7.8.13), no gene assigned.
- UDP-N-acetylglucosamine + Undecaprenyl-diphospho-N-acetylmuramoyl-L-alanyl-D-glutamyl-meso-2-6-diaminopimeloyl-D-alanyl-D-alanine <-> UDP + Undecaprenyl-diphospho-N-acetylmuramoyl--N-acetylglucosamine-L-ala-D-glu-meso-2-6-diaminopimeloyl-D-ala-D-ala in the cytosol. UDP-N-acetylglucosamine-N-acetylmuramyl-(pentapeptide)pyrophosphoryl-undecaprenol N-acetylglucosamine transferase (EC 2.4.1.227), no gene assigned.
- UDP-N-acetylglucosamine + MurAc(oyl-L-Ala-D-gamma-Glu-L-Lys-D-Ala-D-Ala)-diphospho- undecaprenol <-> UDP + Undecaprenyl-diphospho-N-acetylmuramoyl-(N-acetylglucosamine)-L-alanyl-gamma-D-glutamyl-L-lysyl-D-alanyl-D-alanine in the cytosol. UDP-N-acetylglucosamine-N-acetylmuramyl-(pentapeptide)pyrophosphoryl-undecaprenol N-acetylglucosamine transferase (EC 2.4.1.227), no gene assigned.
- ATP + NH3 + Undecaprenyl-diphospho-N-acetylmuramoyl-(N-acetylglucosamine)-L-alanyl-gamma-D-glutamyl-L-lysyl-D-alanyl-D-alanine -> ADP + Phosphate + H+ + Undecaprenyl-diphospho-N-acetylmuramoyl-(N-acetylglucosamine)-L-alanyl-D-isoglutaminyl-L-lysyl-D-alanyl-D-alanine in the cytosol. Undecaprenyl-diphospho-N-acetylmuramoyl-(N-acetylglucosamine)- (EC 6.3.1.2), no gene assigned.
- H2O + Bactoprenyl diphosphate -> Phosphate + H+ + Undecaprenylphosphate in the cytosol. Undecaprenyl-diphosphate phosphohydrolase (EC 3.6.1.27), no gene assigned.